Tetrahydrobiopterin metabolism in Myroides odoratimimus PR63039
Subsystem of AGORA2 Myroides odoratimimus PR63039, a genome-scale metabolic model of Myroides odoratimimus PR63039, version 2.01. It holds 4 reactions and 4 genes.
Reactions are grouped by the subsystem they have in other AGORA2 strains.

1. 6, 7-Dihydropteridine Reductase (DHPR), EC 1.5.1.34
   6,7-dihydrobiopterin + H+ + NADH -> NAD+ + 5,6,7,8-tetrahydrobiopterin  (cytoplasm)
   Genes: Myroides_odoratimimus_PR63039__.RAST.CDS.2373 or Myroides_odoratimimus_PR63039__.RAST.CDS.3607

2. GTP Cyclohydrolase I (GTPCI), EC 3.5.4.16
   GTP + H2O -> 7,8-dihydroneopterin 3-triphosphate(4-) + Formate + H+  (cytoplasm)
   Genes: Myroides_odoratimimus_PR63039__.RAST.CDS.2470

3. 6-Pyruvoyltetrahydropterin Synthase (PTHPS), EC 4.2.3.12
   7,8-dihydroneopterin 3-triphosphate(4-) -> 6-pyruvoyl-5,6,7,8-tetrahydropterin + triphosphate(5-)  (cytoplasm)
   Genes: Myroides_odoratimimus_PR63039__.RAST.CDS.274

4. NADPH:6, 7-Dihydropteridine Oxidoreductase Ec:1.5.1.34 (r0398)
   6,7-dihydrobiopterin + H+ + NADPH -> NADP+ + 5,6,7,8-tetrahydrobiopterin  (cytoplasm)
   Genes: Myroides_odoratimimus_PR63039__.RAST.CDS.2373 or Myroides_odoratimimus_PR63039__.RAST.CDS.3607

Genes: Myroides_odoratimimus_PR63039__.RAST.CDS.2373, Myroides_odoratimimus_PR63039__.RAST.CDS.3607, Myroides_odoratimimus_PR63039__.RAST.CDS.2470, Myroides_odoratimimus_PR63039__.RAST.CDS.274